Organism: Pedobacter soli. Proteins placed by automatic annotation (unreviewed entries).

Sub-pathway: 3-deoxy-D-manno-octulosonate from D-ribulose 5-phosphate
Step 2 of 3: 3-deoxy-8-phosphooctulonate synthase (EC 2.5.1.55). Genes: SAMN04488024_101192 (A0A1G6ILK6)
  D-arabinose 5-phosphate + phosphoenolpyruvate + H2O = 3-deoxy-alpha-D-manno-2-octulosonate-8-phosphate + phosphate [RHEA:14053]

Pathway: 3-deoxy-D-manno-octulosonate biosynthesis (carbohydrate biosynthesis) in Pedobacter soli.
